Organism: Solanum lycopersicum
Source: MapMan bin assignment (MapMan store resource 539)

Metal cation transporter (13):
Solyc02g069210 LOC101248893 LOC543597 LOC101252338 LOC100037509 LOC101259773 LOC101257981 LOC100750256 LOC543598 Solyc01g008590 Solyc01g008580 Solyc02g081600 LOC101255999

Metal cation transporter (1):
LOC101251030

Metal cation transporter (1):
- LOC101258645 (IAA-alanine resistance protein 1)

Metal cation transporter (1):
- LOC101253965 (zinc transporter ZTP29)

MapMan bin: Solute transport > carrier-mediated transport > ZIP family
Identifier: 24.2.11
Parent bin: Solute transport > carrier-mediated transport
Child terms with annotated genes: Solute transport > carrier-mediated transport > ZIP family > metal cation transporter (ZIP) (13); Solute transport > carrier-mediated transport > ZIP family > metal cation transporter (ZIP13) (1); Solute transport > carrier-mediated transport > ZIP family > metal cation transporter (IAR) (1); Solute transport > carrier-mediated transport > ZIP family > metal cation transporter (ZTP) (1)
